KBase model GCF_001188915.1: Exchange and demand reactions
Organism: Staphylococcus schleiferi
121 reactions.

Boundary reactions, extracellular space, leaves the system: Gly-Gln; ARSENOBETAINE; GLCN; BET; Gly-Cys; D-Alanine; Choline sulfate; Cytosine; D-Mannitol; D-mannose-6-phosphate; L-methionine R-oxide; Deoxyguanosine; Gly-Met; Thymidine; Spermidine; Inosine; gly-asp-L; N-Acetyl-D-glucosamine; L-Alanine; Butyro-betaine; Deoxycytidine; Gly-Phe; Ornithine; Thyminose; Glycerol-3-phosphate; Thiamin; D-Methionine; Sorbitol; Hg2+; Sucrose; Maltose; Nitrite; Ala-His; Adenosine; Uracil; Ursin; Uridine; Cys-Gly; L-Malate; L-Valine; Ala-Gln; Cd2+; LACT; L-alanylglycine; Ala-Leu; BIOT; L-Methionine S-oxide; L-Glutamate; GLUM; Pb; L-Methionine; Allantoin; Arsenate; CO2; L-Arginine; Gly-Tyr; Carnitine; Riboflavin; ala-L-asp-L; Gly-Leu; ala-L-glu-L; L-Lysine; Nitrate; Ferrichrome; gly-glu-L; Cytidine; Deoxyadenosine; Heme; met-L-ala-L; Deoxyinosine; L-Leucine; L-Fucose 1-phosphate; D-Ribose; Arsenite; gly-pro-L; Glycerol; PPi; Putrescine; TRHL; L-Inositol; L-Proline; Deoxyuridine; Melibiose; Salicin; L-Isoleucine; Dulcose; D-Mannose; L-Lactate; XAN; 2-Oxoglutarate; Choline; Urea; ala-L-Thr-L; Formate; crotonobetaine; Fe(III)dicitrate; gly-asn-L; Citrate; D-glucose-6-phosphate; D-Fructose.
Boundary reactions, extracellular space, both ways: Fe2+; Ni2+; Ca2+; O2; H+; Sulfate; Mn2+; Cl-; fe3; K+; Co2+; Phosphate; Cu2+; Zn2+; Mg; D-Glucose; NH3; Na+; H2O.
Boundary reactions, cytosol, leaves the system: Biomass; S-Adenosyl-4-methylthio-2-oxobutanoate.